Organism: Malus domestica
Source: MapMan bin assignment (PLAZA 5.0)

Genes assigned to this bin (3):
- MD04G1052600
- MD06G1041000
- MD06G1047600

MapMan bin: Cell wall organisation > cell wall proteins > expansin activities > beta-like-class expansin
Identifier: 21.4.2.4
Parent bin: Cell wall organisation > cell wall proteins > expansin activities
